MapMan bin: Phytohormone action > signalling peptides > CRP (cysteine-rich-peptide) category > STIG1-peptide activity
Species: Coffea canephora
Database: MapMan bin assignment (PLAZA 5.0)
Identifier: 11.10.2.2
Parent bin: Phytohormone action > signalling peptides > CRP (cysteine-rich-peptide) category
Child terms with annotated genes: Phytohormone action > signalling peptides > CRP (cysteine-rich-peptide) category > STIG1-peptide activity > STIG1/GRI-precursor polypeptide (3)

Phytohormone action > signalling peptides > CRP (cysteine-rich-peptide) category > STIG1-peptide activity > STIG1/GRI-precursor polypeptide (3):
Cc05_g11970 Cc05_g14030 Cc09_g01360
